Escherichia coli Nissle 1917: enzymatic reactions outside pathways, EC 5.1

Source: ECOL316435-WGSCyc

Reactions:
- (R)-NADPHX <=> (S)-NADPHX (EC 5.1.99.6; RXN-13142)
   enzyme: NAD(P)HX epimerase / NAD(P)HX dehydratase, encoded by GNBM-2740
- (S)-3-hydroxybutanoyl-CoA <=> (R)-3-hydroxybutanoyl-CoA (EC 5.1.2.3; 5.1.2.3-RXN)
   enzyme: Enoyl-CoA hydratase, encoded by GNBM-3655, GNBM-340
- a D-5-monosubstituted hydantoin <=> an L-5-monosubstituted hydantoin (EC 5.1.99.5; RXN-9781)
   enzyme: Uncharacterized protein YgeA of aspartate/glutamate/hydantoin racemase family, encoded by GNBM-2930
- an N-acyl-D-glucosamine 6-phosphate <=> an N-acyl-α-D-mannosamine 6-phosphate (EC 5.1.3.9; 5.1.3.9-RXN)
   enzyme: N-acetylmannosamine-6-phosphate 2-epimerase, encoded by GNBM-1422
